Organism: Pisum sativum
Source: MapMan bin assignment (PLAZA 5.0)

Genes assigned to this bin (17):
Psat7g019120, Psat7g168280, Psat5g129000, Psat3g071800, Psat5g273280, Psat5g155680, Psat5g037640, Psat4g191640, Psat5g207720, Psat5g155800, Psat5g187480, Psat5g155760, Psat5g158040, Psat2g058000, Psat2g031760, Psat1g049520, Psat5g157960

MapMan bin: RNA processing > mRNA sequestration > mRNA-binding regulatory factor (TZF)
Identifier: 16.8.2
Parent bin: RNA processing > mRNA sequestration
